Salicylic acid signaling

Organism: Galdieria sulphuraria
Source: Plant Reactome R-GSU-6788019

Inferred computationally, by protein orthology, from the curated rice pathway; names of forms and residue numbers follow that pathway's proteins.

Part of: Hormone signaling, transport, and metabolism

Steps (the source gives no order):

(1) SA binds and activates OsMPK6
Reaction: ST + Gasu_30110 => activated MPK6
Compartment: cytosol
Where:
  ST = salicylate
  activated MPK6 = complex of ST, Gasu_30110

(2) Homologous recombiantion DNA repair (RAD51)
Reaction: Gasu_42740 + DNA breakage => Homologous recombination/ DNA repair
Compartment: nucleoplasm
Positive regulators: salicylate

Genes (2): Gasu_30110, Gasu_42740